Lipoprotein biosynthesis (N-acyl transfer) in Rhodovulum kholense

Class: Protein modification. Proteins placed by automatic annotation (unreviewed entries).

Member: apolipoprotein N-acyltransferase (EC 2.3.1.269). Genes: lnt (C8N38_10234, A0A8E3ARN6)
  N-terminal S-1,2-diacyl-sn-glyceryl-L-cysteinyl-[lipoprotein] + a glycerophospholipid = N-acyl-S-1,2-diacyl-sn-glyceryl-L-cysteinyl-[lipoprotein] + a 2-acyl-sn-glycero-3-phospholipid + H(+) [RHEA:48228]
